Organism: Caldicellulosiruptor hydrothermalis 108. Proteins placed by automatic annotation (unreviewed entries).

Sub-pathway: (S)-dihydroorotate from bicarbonate
Step 1 of 3: carbamoyl-phosphate synthase (glutamine-hydrolyzing) (EC 6.3.5.5); glutaminase (EC 3.5.1.2). Genes: carA (Calhy_1197, E4Q8Z8)
  hydrogencarbonate + L-glutamine + 2 ATP + H2O = carbamoyl phosphate + L-glutamate + 2 ADP + phosphate + 2 H(+) [RHEA:18633]
  L-glutamine + H2O = L-glutamate + NH4(+) [RHEA:15889]
Step 1 of 3: carbamoyl-phosphate synthase (glutamine-hydrolyzing) (EC 6.3.5.5); carbamoyl-phosphate synthase (ammonia) (EC 6.3.4.16). Genes: carB (Calhy_1196, E4Q8Z7), carB (Calhy_1351, E4QA97)
  hydrogencarbonate + L-glutamine + 2 ATP + H2O = carbamoyl phosphate + L-glutamate + 2 ADP + phosphate + 2 H(+) [RHEA:18633]
  hydrogencarbonate + NH4(+) + 2 ATP = carbamoyl phosphate + 2 ADP + phosphate + 2 H(+) [RHEA:18029]
Step 2 of 3: aspartate carbamoyltransferase (EC 2.1.3.2). Genes: pyrB (Calhy_1354, E4QAA0)
  carbamoyl phosphate + L-aspartate = N-carbamoyl-L-aspartate + phosphate + H(+) [RHEA:20013]
Step 3 of 3: dihydroorotase (EC 3.5.2.3). Genes: pyrC (Calhy_1353, E4QA99)
  (S)-dihydroorotate + H2O = N-carbamoyl-L-aspartate + H(+) [RHEA:24296]

Sub-pathway: UMP from orotate
Step 1 of 2: orotate phosphoribosyltransferase (EC 2.4.2.10). Genes: pyrE (Calhy_1347, E4QA93)
  orotidine 5'-phosphate + diphosphate = orotate + 5-phospho-alpha-D-ribose 1-diphosphate [RHEA:10380]
Step 2 of 2: orotidine-5'-phosphate decarboxylase (EC 4.1.1.23). Genes: pyrF (Calhy_1352, E4QA98)
  orotidine 5'-phosphate + H(+) = UMP + CO2 [RHEA:11596]

Not placed at a step:
Member. Genes: pyrD (Calhy_1349, E4QA95)
  (S)-dihydroorotate + A = orotate + AH2 [RHEA:18073]
Other members. Genes: pyrK (Calhy_1350, E4QA96)

Pathway: UMP biosynthesis via de novo pathway (pyrimidine metabolism) in Caldicellulosiruptor hydrothermalis 108.
